Arginine and proline metabolism in Prevotella ruminicola 23
Subsystem of AGORA2 Prevotella ruminicola 23, a genome-scale metabolic model of Prevotella ruminicola 23, version 2.01. It holds 23 reactions and 18 genes.
Reactions are grouped by the subsystem they have in other AGORA2 strains.

1. 1-Pyrroline-4-hydroxy-2-carboxylate aminohydrolase (decyclizing), EC 3.5.4.22
   1-Pyrroline-4-hydroxy-2-carboxylate + H2O + H+ ⇌ 2,5-Dioxopentanoate + Ammonium  (cytoplasm)
   Genes: g.559.peg.1369
   MetaNetX MNXR93752

2. 5-deoxyadenosine nuclosidase
   5-Deoxyadenosine + H2O → 5-deoxyribose + Adenine  (cytoplasm)

3. N-acetylornithine carbamoyltransferase, EC 2.1.3.9
   N(2)-acetyl-L-ornithine + Carbamoyl phosphate → N-Acetyl-L-citrulline + phosphate  (cytoplasm)
   Genes: 264731.4.peg.2143
   MetaNetX MNXR8742

4. acetylornithine transaminase, EC 2.6.1.11
   N(2)-acetyl-L-ornithine + 2-Oxoglutarate ⇌ 2-acetamido-5-oxopentanoate + L-glutamate  (cytoplasm)
   Genes: 264731.4.2133.peg
   MetaNetX MNXR30610

5. glutamate 5-kinase, EC 2.7.2.11
   ATP + L-glutamate → ADP + L-Glutamate 5-phosphate  (cytoplasm)
   Genes: 264731.4.2140.peg
   MetaNetX MNXR32778

6. ornithine transacetylase, EC 2.3.1.35
   N(2)-acetyl-L-ornithine + L-glutamate ⇌ N-acetyl-L-glutamate(2-) + Ornithine  (cytoplasm)
   Genes: 264731.4.2844.peg
   MetaNetX MNXR32051

7. acetylglutamate kinase, EC 2.7.2.8
   N-acetyl-L-glutamate(2-) + ATP → N-acetyl-L-gamma-glutamyl phosphate(3-) + ADP  (cytoplasm)
   Genes: 264731.4.peg.2546
   MetaNetX MNXR382

8. putative succinylornthine synthesis (hypothetical reaction)
   Ornithine + Succinate → H2O + N2-Succinyl-L-ornithine  (cytoplasm)

9. Adenosylmethionine Decarboxylase, EC 4.1.1.50
   S-Adenosyl-L-methionine + H+ ⇌ S-Adenosylmethioninamine + CO2  (cytoplasm)
   MetaNetX MNXR484

10. arginine decarboxylase, EC 4.1.1.19
   L-arginine + H+ → agmatinium(2+) + CO2  (cytoplasm)
   Genes: g.559.peg.1081
   MetaNetX MNXR778

11. Agmantine deiminase, EC 3.5.3.12
   agmatinium(2+) + H2O → N-Carbamoylputrescine + Ammonium  (cytoplasm)
   Genes: g.559.peg.767
   MetaNetX MNXR81576

12. N-Carbamoylputrescine amidase, EC 3.5.1.53
   H2O + 2 H+ + N-Carbamoylputrescine → CO2 + Ammonium + Putrescine  (cytoplasm)
   MetaNetX MNXR82011

13. L-Erythro-4-Hydroxyglutamate:2-Oxoglutarate Aminotransferase, EC 2.6.1.1
   2-Oxoglutarate + erythro-4-hydroxy-L-glutamate(1-) → 4-hydroxy-2-oxoglutarate(2-) + L-glutamate  (cytoplasm)
   Genes: g.559.peg.924 or g.559.peg.2373 or g.559.peg.617 or g.559.peg.632
   MetaNetX MNXR33771

14. 2-dehydro-3-deoxy-phosphogluconate aldolase, EC 4.1.2.14
   4-hydroxy-2-oxoglutarate(2-) ⇌ glyoxylate + Pyruvate  (cytoplasm)
   Genes: (g.559.peg.2453 and g.559.peg.2453) or g.559.peg.2453
   MetaNetX MNXR1487

15. gamma-glutamyl-gamma aminobutyric acid dehydrogenase, EC 1.2.1.-
   gamma-glutamyl-gamma-butyraldehyde + H2O + NADP+ ⇌ gamma-glutamyl-gamma aminobutyric acid + 2 H+ + NADPH  (cytoplasm)
   Genes: g.559.peg.2643
   MetaNetX MNXR2598

16. Gamma-glutamyl-gamma aminobutyric acid dehydrogenase, NAD, EC 1.2.1.-
   gamma-glutamyl-gamma-butyraldehyde + H2O + NAD+ ⇌ gamma-glutamyl-gamma aminobutyric acid + 2 H+ + NADH  (cytoplasm)
   Genes: g.559.peg.2643
   MetaNetX MNXR85589

17. methylthioadenosine nucleosidase, EC 3.2.2.16
   5-Methylthioadenosine + H2O → 5-Methylthio-D-ribose + Adenine  (cytoplasm)
   Genes: g.559.peg.859 and g.559.peg.859
   MetaNetX MNXR3638

18. L-ProlineNADP+ 5-oxidoreductase, EC 1.5.1.2
   NADP+ + L-proline ⇌ 1-Pyrroline-5-carboxylate + 2 H+ + NADPH  (cytoplasm)
   Genes: 264731.4.peg.2135
   MetaNetX MNXR7299

19. L-ProlineNAD+ 5-Oxidoreductase, EC 1.5.1.2, 1.5.99.8
   NAD+ + L-proline → 1-Pyrroline-5-carboxylate + 2 H+ + NADH  (cytoplasm)
   Genes: g.559.peg.1259
   Rhea 14108; KEGG R01248; MetaNetX MNXR102303

20. proline racemase, EC 5.1.1.4
   L-proline ⇌ D-proline  (cytoplasm)
   MetaNetX MNXR5681

21. D-proline reductase, EC 1.21.4.1
   H+ + NADH + D-proline → 5-Aminopentanoate + NAD+  (cytoplasm)

22. N-succinyl-L-citrulline desuccinylase (spontaneous)
   H2O + N-succinyl-L-citrulline → L-citrulline + H+ + Succinate  (cytoplasm)

23. urease, EC 3.5.1.5
   H2O + 2 H+ + Urea → CO2 + 2 Ammonium  (cytoplasm)
   Genes: g.559.peg.673
   MetaNetX MNXR84402

Genes: g.559.peg.1369, 264731.4.peg.2546, 264731.4.peg.2143, 264731.4.2133.peg, g.559.peg.767, g.559.peg.1081, g.559.peg.2453, g.559.peg.924, g.559.peg.2373, g.559.peg.617, g.559.peg.632, g.559.peg.2643, 264731.4.2140.peg, g.559.peg.859, 264731.4.2844.peg, 264731.4.peg.2135, g.559.peg.1259, g.559.peg.673